Pathway: Selenocompound metabolism - Streptococcus cristatus
KEGG pathway soi00450
Organism: Streptococcus cristatus (Prokaryotes > Bacteria > Bacilli > Streptococcus)
Derived from the reference map by orthology, which does not show that the pathway is active here.
Class: Metabolism > Metabolism of other amino acids

[Reactions]
  L-Selenocysteine => L-Alanine + Hydrogen selenide. L-Selenocysteine + Reduced acceptor <=> Hydrogen selenide + L-Alanine + Acceptor (R03599, EC 4.4.1.16). Catalysed by cysteine desulfurase / selenocysteine lyase: I872_08525.
  L-Selenocysteine => L-Selenocystathionine. O-Phosphorylhomoserine + L-Selenocysteine <=> L-Selenocystathionine + Orthophosphate (R04944, EC 2.5.1.48). Catalysed by cystathionine gamma-synthase: I872_05885.
  L-Selenocystathionine => Selenohomocysteine. L-Selenocystathionine + H2O <=> Selenohomocysteine + Ammonia + Pyruvate (R04941, EC 4.4.1.13). Catalysed by cysteine-S-conjugate beta-lyase: I872_05880.
  Selenohomocysteine => L-Selenomethionine. Selenohomocysteine + 5-Methyltetrahydropteroyltri-L-glutamate <=> L-Selenomethionine + Tetrahydropteroyltri-L-glutamate (R09365, EC 2.1.1.14). Catalysed by 5-methyltetrahydropteroyltriglutamate--homocysteine methyltransferase: I872_01140.
  L-Selenomethionine => Selenomethionyl-tRNA(Met). ATP + L-Selenomethionine + tRNA(Met) <=> AMP + Diphosphate + Selenomethionyl-tRNA(Met) (R04773, EC 6.1.1.10). Catalysed by methionyl-tRNA synthetase: I872_08230.
  L-Selenocysteine => L-Selenocystathionine. O-Succinyl-L-homoserine + L-Selenocysteine <=> L-Selenocystathionine + Succinate (R04946, EC 2.5.1.48). Catalysed by cystathionine gamma-synthase: I872_05885.
  Selenite => Hydrogen selenide. Hydrogen selenide + 3 NADP+ + 3 H2O <=> Selenite + 3 NADPH + 5 H+ (R03596, EC 1.8.1.9). Catalysed by thioredoxin reductase (NADPH): I872_06315.
  Methylselenic acid => Methaneselenol. 2 NADPH + 2 H+ + Methylselenic acid <=> 2 NADP+ + 2 H2O + Methaneselenol (R09372, EC 1.8.1.9). Catalysed by thioredoxin reductase (NADPH): I872_06315.
